Pathway: Arginine and proline metabolism - Chitinophaga sancti
KEGG pathway csac00330
Organism: Chitinophaga sancti (Prokaryotes > Bacteria > Bacteroidota > Chitinophaga)
The steps and any description are KEGG's general ones. This genome's genes are matched to them by orthology.
Class: Metabolism > Amino acid metabolism

Proline metabolism (module M00972, complete in this genome)
1. L-Ornithine <=> L-Glutamate 5-semialdehyde. L-Ornithine + 2-Oxoglutarate <=> L-Glutamate 5-semialdehyde + L-Glutamate (R00667, EC 2.6.1.13). Catalysed by ornithine--oxo-acid transaminase: rocD (SIO70_20870).
2. L-Glutamate 5-semialdehyde <=> (S)-1-Pyrroline-5-carboxylate. L-Glutamate 5-semialdehyde <=> (S)-1-Pyrroline-5-carboxylate + H2O (R03314). Non-enzymatic.
3. (S)-1-Pyrroline-5-carboxylate <=> L-Proline. L-Proline + NAD+ <=> (S)-1-Pyrroline-5-carboxylate + NADH + H+ (R01248, EC 1.5.1.2). Catalysed by pyrroline-5-carboxylate reductase: proC (SIO70_04655). Alternatively: L-Proline + NADP+ <=> (S)-1-Pyrroline-5-carboxylate + NADPH + H+ (R01251, EC 1.5.1.2). Catalysed by pyrroline-5-carboxylate reductase: proC.
4. L-Proline => (S)-1-Pyrroline-5-carboxylate. L-Proline + Quinone <=> (S)-1-Pyrroline-5-carboxylate + Hydroquinone (R01253, EC 1.5.5.2). Catalysed by proline dehydrogenase: SIO70_12285.

Proline biosynthesis, glutamate => proline (module M00015, complete in this genome)
1. L-Glutamate => L-Glutamyl 5-phosphate. ATP + L-Glutamate <=> ADP + L-Glutamyl 5-phosphate (R00239, EC 2.7.2.11). Catalysed by glutamate 5-kinase: proB (SIO70_30950).
2. L-Glutamyl 5-phosphate => L-Glutamate 5-semialdehyde. L-Glutamate 5-semialdehyde + Orthophosphate + NADP+ <=> L-Glutamyl 5-phosphate + NADPH + H+ (R03313, EC 1.2.1.41). Catalysed by glutamate-5-semialdehyde dehydrogenase: SIO70_30945.
3. L-Glutamate 5-semialdehyde <=> (S)-1-Pyrroline-5-carboxylate. L-Glutamate 5-semialdehyde <=> (S)-1-Pyrroline-5-carboxylate + H2O (R03314). Non-enzymatic.
4. (S)-1-Pyrroline-5-carboxylate <=> L-Proline. Reaction R01251 (proC), as in step 3 of module M00972.

Polyamine biosynthesis, arginine => agmatine => putrescine => spermidine (module M00133, partly present)
1. L-Arginine => Agmatine. L-Arginine <=> Agmatine + CO2 (R00566, EC 4.1.1.19). Catalysed by arginine decarboxylase: SIO70_27405.
2. Agmatine => Putrescine. Agmatine + H2O <=> Putrescine + Urea (R01157, EC 3.5.3.11). Catalysed by agmatinase: SIO70_17615.
3. New starting compound: S-Adenosyl-L-methionine => S-Adenosylmethioninamine. Reaction R00178. No gene is listed for this step.
4. S-Adenosylmethioninamine + Putrescine => Spermidine. Reaction R01920. No gene is listed for this step.

GABA biosynthesis, eukaryotes, putrescine => GABA (module M00135, partly present)
1. Putrescine => N-Acetylputrescine. Reaction R01156. No gene is listed for this step.
2. N-Acetylputrescine => N4-Acetylaminobutanal. N-Acetylputrescine + H2O + Oxygen <=> N4-Acetylaminobutanal + Ammonia + Hydrogen peroxide (R04025, EC 1.4.3.4). Catalysed by monoamine oxidase: SIO70_01125.
3. N4-Acetylaminobutanal => 4-Acetamidobutanoate. N4-Acetylaminobutanal + NAD+ + H2O <=> 4-Acetamidobutanoate + NADH + H+ (R05050, EC 1.2.1.3). Catalysed by aldehyde dehydrogenase (NAD+): SIO70_01210, SIO70_03700.
4. 4-Acetamidobutanoate => 4-Aminobutanoate. Reaction R01987. No gene is listed for this step.

Further reactions
  L-Glutamate 5-semialdehyde => L-Glutamate. L-Glutamate 5-semialdehyde + NADP+ + H2O <=> L-Glutamate + NADPH + H+ (R13148, EC 1.2.1.88). Catalysed by 1-pyrroline-5-carboxylate dehydrogenase: pruA (SIO70_16935).
  L-Arginine => L-Ornithine. L-Arginine + H2O <=> L-Ornithine + Urea (R00551, EC 3.5.3.1). Catalysed by arginase: SIO70_27745.
  Agmatine => N-Carbamoylputrescine. Agmatine + H2O <=> N-Carbamoylputrescine + Ammonia (R01416, EC 3.5.3.12). Catalysed by agmatine deiminase: SIO70_21170.
  N-Carbamoylputrescine => Putrescine. N-Carbamoylputrescine + H2O <=> Putrescine + CO2 + Ammonia (R01152, EC 3.5.1.53). Catalysed by N-carbamoylputrescine amidase: SIO70_21165.
  4-Aminobutyraldehyde => 4-Aminobutanoate. 4-Aminobutyraldehyde + NADP+ + H2O <=> 4-Aminobutanoate + NADPH + H+ (R01986, EC 1.2.1.3). Catalysed by aldehyde dehydrogenase (NAD+): SIO70_01210, SIO70_03700.
  4-Aminobutyraldehyde => 4-Aminobutanoate. 4-Aminobutyraldehyde + NAD+ + H2O <=> 4-Aminobutanoate + NADH + H+ (R02549, EC 1.2.1.3). Catalysed by aldehyde dehydrogenase (NAD+): SIO70_01210, SIO70_03700.
  L-Glutamate 5-semialdehyde => L-Glutamate. L-Glutamate 5-semialdehyde + NAD+ + H2O <=> L-Glutamate + NADH + H+ (R00245, EC 1.2.1.88). Catalysed by 1-pyrroline-5-carboxylate dehydrogenase: pruA.
  (S)-1-Pyrroline-5-carboxylate => L-Glutamate. (S)-1-Pyrroline-5-carboxylate + NAD+ + 2 H2O <=> L-Glutamate + NADH + H+ (R00707, EC 1.2.1.88). Catalysed by 1-pyrroline-5-carboxylate dehydrogenase: pruA.
  L-1-Pyrroline-3-hydroxy-5-carboxylate => Hydroxyproline. Hydroxyproline + NAD+ <=> L-1-Pyrroline-3-hydroxy-5-carboxylate + NADH + H+ (R03291, EC 1.5.1.2). Catalysed by pyrroline-5-carboxylate reductase: proC.
  L-1-Pyrroline-3-hydroxy-5-carboxylate => Hydroxyproline. Hydroxyproline + NADP+ <=> L-1-Pyrroline-3-hydroxy-5-carboxylate + NADPH + H+ (R03293, EC 1.5.1.2). Catalysed by pyrroline-5-carboxylate reductase: proC.
  L-4-Hydroxyglutamate semialdehyde => L-erythro-4-Hydroxyglutamate. L-erythro-4-Hydroxyglutamate + NADH + H+ <=> L-4-Hydroxyglutamate semialdehyde + NAD+ + H2O (R05051, EC 1.2.1.88). Catalysed by 1-pyrroline-5-carboxylate dehydrogenase: pruA.
  L-erythro-4-Hydroxyglutamate => (4R)-4-Hydroxy-2-oxoglutarate. L-erythro-4-Hydroxyglutamate + 2-Oxoglutarate <=> (4R)-4-Hydroxy-2-oxoglutarate + L-Glutamate (R05052, EC 2.6.1.1). Catalysed by aspartate aminotransferase: SIO70_04485, SIO70_09400, SIO70_27590.
  L-1-Pyrroline-3-hydroxy-5-carboxylate => L-erythro-4-Hydroxyglutamate. L-1-Pyrroline-3-hydroxy-5-carboxylate + NAD+ + 2 H2O <=> L-erythro-4-Hydroxyglutamate + NADH + H+ (R04444, EC 1.2.1.88). Catalysed by 1-pyrroline-5-carboxylate dehydrogenase: pruA.
  L-1-Pyrroline-3-hydroxy-5-carboxylate => L-erythro-4-Hydroxyglutamate. L-1-Pyrroline-3-hydroxy-5-carboxylate + NADP+ + 2 H2O <=> L-erythro-4-Hydroxyglutamate + NADPH + H+ (R04445, EC 1.2.1.88). Catalysed by 1-pyrroline-5-carboxylate dehydrogenase: pruA.
  Peptide => L-Proline. Peptide + H2O <=> L-Proline + Peptide (R00135, EC 3.4.11.5). Catalysed by proline iminopeptidase: SIO70_23355.

Modules complete in this genome
  Proline biosynthesis, glutamate => proline (M00015)
  Proline degradation, proline => glutamate (M00970)
  Proline metabolism (M00972)
